1-deoxy-D-xylulose 5-phosphate biosynthesis in Pandoraea iniqua

Class: Metabolic intermediate biosynthesis. Proteins placed by automatic annotation (unreviewed entries).

Sub-pathway: 1-deoxy-D-xylulose 5-phosphate from D-glyceraldehyde 3-phosphate and pyruvate
Step 1 of 1: 1-deoxy-D-xylulose-5-phosphate synthase (EC 2.2.1.7). Genes: dxs (PIN31115_01785, A0A5E4U3N5), dxs (PIN31115_03010, A0A5E4W2J6)
  D-glyceraldehyde 3-phosphate + pyruvate + H(+) = 1-deoxy-D-xylulose 5-phosphate + CO2 [RHEA:12605]
